Pathway: Aminobenzoate degradation - Rhodothermus marinus DSM 4252
KEGG pathway rmr00627
Organism: Rhodothermus marinus DSM 4252 (Prokaryotes > Bacteria > Rhodothermota > Rhodothermus)
The steps and any description are KEGG's general ones. This genome's genes are matched to them by orthology.
Class: Metabolism > Xenobiotics biodegradation and metabolism

[Reactions]
- Benzoyl phosphate => Benzoate. Benzoyl phosphate + H2O <=> Benzoate + Orthophosphate (R01421, EC 3.6.1.7). Catalysed by acylphosphatase: Rmar_1812.
- Benzamide => Benzoate. Benzamide + H2O <=> Benzoate + Ammonia (R05590, EC 3.5.1.4). Catalysed by amidase: Rmar_2205.

[Compounds on the reference map, across all species]
Catechol; Anthranilate; Phenol; 4-Hydroxybenzoate; Benzoate; 2,3-Dihydroxybenzoate; 3,4-Dihydroxybenzoate; Benzaldehyde; Aniline; p-Benzoquinone; Benzoyl-CoA; Hydroquinone; 4-Aminobenzoate; 3-Hydroxyanthranilate; 4-Hydroxybenzaldehyde; 4-Hydroxy-3-methoxy-benzaldehyde; 4-Nitrophenol; Crotonoyl-CoA; 1,2,3-Trihydroxybenzene; (S)-3-Hydroxybutanoyl-CoA; Gallate; o-Methoxyphenol; (R)-Mandelate; (S)-Mandelate; 2-Aminophenol; alpha-Oxo-benzeneacetic acid; Phloroglucinol; 2-Maleylacetate; 4-Nitrocatechol; Anthraniloyl-CoA; 4-Hydroxyaniline; Hydroxylaminobenzene; Phenolic phosphate; Benzene-1,2,4-triol; 4-Hydroxybenzoyl-CoA; (S)-4-Hydroxymandelate; 4-Nitrophenyl phosphate; 4-Hydroxyphenylglyoxylate; 2-Pyrone-4,6-dicarboxylate; 2-Aminomuconate semialdehyde; (1E)-4-Oxobut-1-ene-1,2,4-tricarboxylate; 4-Carboxy-2-hydroxymuconate semialdehyde; 2-Amino-5-oxocyclohex-1-enecarbonyl-CoA; 3-O-Methylgallate; Benzoyl phosphate; Vanillyl alcohol; 4-Aminobenzenesulfonate; Terephthalate; Parathion; Aminoparathion; Paraoxon; Diethylthiophosphoric acid; Diethylphosphoric acid; Vanillate; 4-Carboxy-4'-sulfoazobenzene; 4-Sulfocatechol; 3-Sulfomuconate; 4-Sulfolactone; Dihydrophloroglucinol; Nitrobenzene; Nitrosobenzene; 2-Hydroxy-1,4-benzoquinone; (R)-Mandelamide; 1,4-Cyclohexanedione; Benzonitrile; Benzamide; Syringic acid; 3-Nitrophenol; 3-Hydroxyaminophenol; Aminohydroquinone; Phenylboronic acid; o-Nitrobenzoate; o-Hydroxylaminobenzoate; Cyclopropanecarboxylate; Cyclopropanecarboxyl-CoA; 3-Hydroxy-5-oxohexanoate; 3-Hydroxy-5-oxohexanoyl-CoA; Thiobenzamide; Thiobenzamide S-oxide; Thiobenzamide S,S-dioxide; 5-Carboxyvanillic acid; 4-Carboxy-2-hydroxy-6-methoxy-6-oxohexa-2,4-dienoate; 5,5'-Dehydrodivanillate; 2,2',3-Trihydroxy-3'-methoxy-5,5'-dicarboxybiphenyl; 4-[2-(5-Carboxy-2-hydroxy-3-methoxyphenyl)-2-oxoethylidene]-2-hydroxy-2-pentenedioate; 4-Aminocatechol

[Related pathways]
- Benzoate degradation; Tryptophan metabolism
